# Terpenoid backbone biosynthesis - Microbacterium paludicola
KEGG pathway mpal00900
Organism: Microbacterium paludicola (Prokaryotes > Bacteria > Actinomycetota > Microbacterium)
Derived from the reference map by orthology, which does not show that the pathway is active here.
Class: Metabolism > Metabolism of terpenoids and polyketides

[C5 isoprenoid biosynthesis, non-mevalonate pathway (module M00096, complete in this genome)]
Step 1: D-Glyceraldehyde 3-phosphate + Pyruvate <=> 1-Deoxy-D-xylulose 5-phosphate. Pyruvate + D-Glyceraldehyde 3-phosphate <=> 1-Deoxy-D-xylulose 5-phosphate + CO2 (R05636, EC 2.2.1.7). Catalysed by 1-deoxy-D-xylulose-5-phosphate synthase: BO218_04565.
Step 2: 1-Deoxy-D-xylulose 5-phosphate => 2-C-Methyl-D-erythritol 4-phosphate. 2-C-Methyl-D-erythritol 4-phosphate + NADP+ <=> 1-Deoxy-D-xylulose 5-phosphate + NADPH + H+ (R05688, EC 1.1.1.267). Catalysed by 1-deoxy-D-xylulose-5-phosphate reductoisomerase: BO218_15755.
Step 3: 2-C-Methyl-D-erythritol 4-phosphate => 4-(Cytidine 5'-diphospho)-2-C-methyl-D-erythritol. 2-C-Methyl-D-erythritol 4-phosphate + CTP <=> 4-(Cytidine 5'-diphospho)-2-C-methyl-D-erythritol + Diphosphate (R05633, EC 2.7.7.60). Catalysed by 2-C-methyl-D-erythritol 4-phosphate cytidylyltransferase / 2-C-methyl-D-erythritol 2,4-cyclodiphosphate synthase: BO218_00675.
Step 4: 4-(Cytidine 5'-diphospho)-2-C-methyl-D-erythritol => 2-Phospho-4-(cytidine 5'-diphospho)-2-C-methyl-D-erythritol. 4-(Cytidine 5'-diphospho)-2-C-methyl-D-erythritol + ATP <=> 2-Phospho-4-(cytidine 5'-diphospho)-2-C-methyl-D-erythritol + ADP (R05634, EC 2.7.1.148). Catalysed by 4-diphosphocytidyl-2-C-methyl-D-erythritol kinase: BO218_01730.
Step 5: 2-Phospho-4-(cytidine 5'-diphospho)-2-C-methyl-D-erythritol => 2-C-Methyl-D-erythritol 2,4-cyclodiphosphate. 2-Phospho-4-(cytidine 5'-diphospho)-2-C-methyl-D-erythritol <=> 2-C-Methyl-D-erythritol 2,4-cyclodiphosphate + CMP (R05637, EC 4.6.1.12). Catalysed by 2-C-methyl-D-erythritol 4-phosphate cytidylyltransferase / 2-C-methyl-D-erythritol 2,4-cyclodiphosphate synthase: BO218_00675.
Step 6: 2-C-Methyl-D-erythritol 2,4-cyclodiphosphate => 1-Hydroxy-2-methyl-2-butenyl 4-diphosphate. 2-C-Methyl-D-erythritol 2,4-cyclodiphosphate + 2 Reduced ferredoxin <=> 1-Hydroxy-2-methyl-2-butenyl 4-diphosphate + H2O + 2 Oxidized ferredoxin (R08689, EC 1.17.7.1). Catalysed by (E)-4-hydroxy-3-methylbut-2-enyl-diphosphate synthase: BO218_15795. Alternatively: 1-Hydroxy-2-methyl-2-butenyl 4-diphosphate + H2O + Oxidized flavodoxin <=> 2-C-Methyl-D-erythritol 2,4-cyclodiphosphate + Reduced flavodoxin (R10859, EC 1.17.7.3). Catalysed by (E)-4-hydroxy-3-methylbut-2-enyl-diphosphate synthase: BO218_15795.
Step 7: 1-Hydroxy-2-methyl-2-butenyl 4-diphosphate => Isopentenyl diphosphate. 1-Hydroxy-2-methyl-2-butenyl 4-diphosphate + 2 Reduced ferredoxin + 2 H+ <=> Isopentenyl diphosphate + 2 Oxidized ferredoxin + H2O (R05884, EC 1.17.7.4). Catalysed by 4-hydroxy-3-methylbut-2-en-1-yl diphosphate reductase: BO218_02050.
Step 8: Isopentenyl diphosphate <=> Dimethylallyl diphosphate (R01123, EC 5.3.3.2). Catalysed by isopentenyl-diphosphate Delta-isomerase: BO218_02450.

[C5 isoprenoid biosynthesis, mevalonate pathway (module M00095, complete in this genome)]
Step 1: Acetyl-CoA <=> Acetoacetyl-CoA. 2 Acetyl-CoA <=> CoA + Acetoacetyl-CoA (R00238, EC 2.3.1.9). Catalysed by acetyl-CoA C-acetyltransferase: BO218_03960.
Step 2: Acetoacetyl-CoA + Acetyl-CoA => (S)-3-Hydroxy-3-methylglutaryl-CoA. (S)-3-Hydroxy-3-methylglutaryl-CoA + CoA <=> Acetyl-CoA + H2O + Acetoacetyl-CoA (R01978, EC 2.3.3.10). Catalysed by hydroxymethylglutaryl-CoA synthase: BO218_02440.
Step 3: (S)-3-Hydroxy-3-methylglutaryl-CoA => (R)-Mevalonate. (R)-Mevalonate + CoA + 2 NADP+ <=> (S)-3-Hydroxy-3-methylglutaryl-CoA + 2 NADPH + 2 H+ (R02082, EC 1.1.1.34). Catalysed by hydroxymethylglutaryl-CoA reductase (NADPH): BO218_02445.
Step 4: (R)-Mevalonate => (R)-5-Phosphomevalonate. ATP + (R)-Mevalonate <=> ADP + (R)-5-Phosphomevalonate (R02245, EC 2.7.1.36). Catalysed by mevalonate kinase: BO218_02465.
Step 5: (R)-5-Phosphomevalonate => (R)-5-Diphosphomevalonate. ATP + (R)-5-Phosphomevalonate <=> ADP + (R)-5-Diphosphomevalonate (R03245, EC 2.7.4.2). Catalysed by phosphomevalonate kinase: BO218_02455.
Step 6: (R)-5-Diphosphomevalonate => Isopentenyl diphosphate. ATP + (R)-5-Diphosphomevalonate <=> ADP + Orthophosphate + Isopentenyl diphosphate + CO2 (R01121, EC 4.1.1.33). Catalysed by diphosphomevalonate decarboxylase: BO218_02460.
Step 7: Isopentenyl diphosphate <=> Dimethylallyl diphosphate. Reaction R01123 (BO218_02450), as in step 8 of module M00096.

[C10-C20 isoprenoid biosynthesis, bacteria (module M00364, complete in this genome)]
Step 1: Dimethylallyl diphosphate + Isopentenyl diphosphate => Geranyl diphosphate. Dimethylallyl diphosphate + Isopentenyl diphosphate <=> Diphosphate + Geranyl diphosphate (R01658, EC 2.5.1.1). Catalysed by geranylgeranyl diphosphate synthase, type I: BO218_05330; geranylgeranyl diphosphate synthase, type II: BO218_04265.
Step 2: Geranyl diphosphate + Isopentenyl diphosphate => trans,trans-Farnesyl diphosphate. Geranyl diphosphate + Isopentenyl diphosphate <=> Diphosphate + trans,trans-Farnesyl diphosphate (R02003, EC 2.5.1.10). Catalysed by geranylgeranyl diphosphate synthase, type I: BO218_05330; geranylgeranyl diphosphate synthase, type II: BO218_04265.
Step 3: trans,trans-Farnesyl diphosphate + Isopentenyl diphosphate => Geranylgeranyl diphosphate. trans,trans-Farnesyl diphosphate + Isopentenyl diphosphate <=> Diphosphate + Geranylgeranyl diphosphate (R02061, EC 2.5.1.29). Catalysed by geranylgeranyl diphosphate synthase, type I: BO218_05330; geranylgeranyl diphosphate synthase, type II: BO218_04265.

[Further reactions]
* Geranyl diphosphate + Isopentenyl diphosphate => 2-cis,6-trans-Farnesyl diphosphate. Geranyl diphosphate + Isopentenyl diphosphate <=> 2-cis,6-trans-Farnesyl diphosphate + Diphosphate (R08528, EC 2.5.1.68). Catalysed by short-chain Z-isoprenyl diphosphate synthase: BO218_02005.
* 1-Hydroxy-2-methyl-2-butenyl 4-diphosphate => Dimethylallyl diphosphate. Dimethylallyl diphosphate + 2 Oxidized ferredoxin + H2O <=> 1-Hydroxy-2-methyl-2-butenyl 4-diphosphate + 2 Reduced ferredoxin + 2 H+ (R08210, EC 1.17.7.4). Catalysed by 4-hydroxy-3-methylbut-2-en-1-yl diphosphate reductase: BO218_02050.
* trans,trans-Farnesyl diphosphate => di-trans,poly-cis-Undecaprenyl diphosphate. trans,trans-Farnesyl diphosphate + 8 Isopentenyl diphosphate <=> di-trans,poly-cis-Undecaprenyl diphosphate + 8 Diphosphate (R06447, EC 2.5.1.31). Catalysed by undecaprenyl diphosphate synthase: BO218_04845.

[Modules complete in this genome]
* C10-C20 isoprenoid biosynthesis, bacteria (M00364)
* C10-C20 isoprenoid biosynthesis, archaea (M00365)
* C5 isoprenoid biosynthesis, mevalonate pathway (M00095)
* C5 isoprenoid biosynthesis, non-mevalonate pathway (M00096)
